# Cell wall organisation > cellulose > cellulose modification

Organism: Lotus japonicus
Source: MapMan bin assignment (PLAZA 5.0)

Cell wall organisation > cellulose > cellulose modification > class-B endo-1,4-beta-glucanase (4):
Lj1g0020913 Lj3g0004843 Lj4g0014998 Lj5g0015495

Cell wall organisation > cellulose > cellulose modification > class-C endo-1,4-beta-glucanase (2):
Lj4g0005410, Lj2g0007205

Identifier: 21.1.3
Parent bin: Cell wall organisation > cellulose
Child terms with annotated genes: Cell wall organisation > cellulose > cellulose modification > class-B endo-1,4-beta-glucanase (4); Cell wall organisation > cellulose > cellulose modification > class-C endo-1,4-beta-glucanase (2)
